EMBL GEMs Pseudoalteromonas translucida KMM 520: Cofactor and Prosthetic Group Biosynthesis
Organism: Pseudoalteromonas translucida KMM 520
130 reactions and 122 genes.
The model file names no subsystems; reactions are grouped by the subsystem or pathway that their identifiers have in BiGG, VMH, KEGG or MetaCyc, so a group may be only a fragment of its pathway.

1. 4-amino-4-deoxychorismate synthase (ADCS), EC 2.6.1.85
   Chorismate + L-Glutamine -> 4-amino-4-deoxychorismate + L-Glutamate  (cytosol)
   Genes: WP_011326910.1 and WP_058373044.1

2. 4-aminobenzoate synthase (ADCL), EC 4.1.3.38
   4-amino-4-deoxychorismate -> 4-Aminobenzoate + H+ + Pyruvate  (cytosol)
   Genes: WP_058373616.1 or WP_058373617.1

3. Dihydropteroate synthase (DHPS2), EC 2.5.1.15
   4-Aminobenzoate + 6-hydroxymethyl-dihydropterin pyrophosphate -> Dihydropteroate + Diphosphate  (cytosol)
   Genes: WP_058372835.1

4. Dihydrofolate synthase (DHFS), EC 6.3.2.17
   ATP + Dihydropteroate + L-Glutamate -> ADP + 7,8-Dihydrofolate + H+ + Phosphate  (cytosol)
   Genes: WP_058373813.1

5. Dihydrofolate reductase (DHFR), EC 1.5.1.3
   7,8-Dihydrofolate + H+ + Nicotinamide adenine dinucleotide phosphate - reduced <-> Nicotinamide adenine dinucleotide phosphate + 5,6,7,8-Tetrahydrofolate  (cytosol)
   Genes: WP_058372273.1 or WP_083497531.1

6. 1-deoxy-D-xylulose 5-phosphate synthase (DXPS), EC 2.2.1.7
   Glyceraldehyde 3-phosphate + H+ + Pyruvate -> CO2 + 1-deoxy-D-xylulose 5-phosphate  (cytosol)
   Genes: WP_058373996.1

7. 1-deoxy-D-xylulose reductoisomerase (DXPRIi), EC 1.1.1.267
   1-deoxy-D-xylulose 5-phosphate + H+ + Nicotinamide adenine dinucleotide phosphate - reduced -> 2-C-methyl-D-erythritol 4-phosphate + Nicotinamide adenine dinucleotide phosphate  (cytosol)
   Genes: WP_058373789.1

8. 2-C-methyl-D-erythritol 4-phosphate cytidylyltransferase (MEPCT), EC 2.7.7.60
   2-C-methyl-D-erythritol 4-phosphate + CTP + H+ -> 4-(cytidine 5'-diphospho)-2-C-methyl-D-erythritol + Diphosphate  (cytosol)
   Genes: WP_058372703.1

9. 4-(cytidine 5'-diphospho)-2-C-methyl-D-erythritol kinase (CDPMEK), EC 2.7.1.148
   4-(cytidine 5'-diphospho)-2-C-methyl-D-erythritol + ATP -> 2-phospho-4-(cytidine 5'-diphospho)-2-C-methyl-D-erythritol + ADP + H+  (cytosol)
   Genes: WP_058372955.1

10. 2-C-methyl-D-erythritol 2,4-cyclodiphosphate synthase (MECDPS), EC 4.6.1.12
   2-phospho-4-(cytidine 5'-diphospho)-2-C-methyl-D-erythritol -> 2-C-methyl-D-erythritol 2,4-cyclodiphosphate + CMP  (cytosol)
   Genes: WP_011327382.1

11. 2C-methyl-D-erythritol 2,4 cyclodiphosphate dehydratase (MECDPDH2)
   2-C-methyl-D-erythritol 2,4-cyclodiphosphate + Nicotinamide adenine dinucleotide - reduced -> 1-hydroxy-2-methyl-2-(E)-butenyl 4-diphosphate + H2O + Nicotinamide adenine dinucleotide  (cytosol)
   Genes: WP_058374725.1

12. 1-hydroxy-2-methyl-2-(E)-butenyl 4-diphosphate reductase (dmpp) (DMPPS), EC 1.17.1.2
   H+ + 1-hydroxy-2-methyl-2-(E)-butenyl 4-diphosphate + Nicotinamide adenine dinucleotide - reduced -> Dimethylallyl diphosphate + H2O + Nicotinamide adenine dinucleotide  (cytosol)
   Genes: WP_011328105.1 or WP_058372873.1

13. Dimethylallyltranstransferase (DMATT), EC 2.5.1.1
   Dimethylallyl diphosphate + Isopentenyl diphosphate -> Geranyl diphosphate + Diphosphate  (cytosol)
   Genes: WP_058373995.1

14. Geranyltranstransferase (GRTT), EC 2.5.1.10
   Geranyl diphosphate + Isopentenyl diphosphate -> Farnesyl diphosphate + Diphosphate  (cytosol)
   Genes: WP_058373995.1

15. Heme O synthase (HEMEOS), EC 2.5.1.-
   Farnesyl diphosphate + H2O + Protoheme -> Heme O + Diphosphate  (cytosol)
   Genes: WP_058373912.1 or WP_058374354.1

16. Octaprenyl pyrophosphate synthase (OCTDPS), EC 2.5.1.90
   Farnesyl diphosphate + 5 Isopentenyl diphosphate -> All-trans-Octaprenyl diphosphate + 5 Diphosphate  (cytosol)
   Genes: WP_058374225.1

17. 1,4-dihydroxy-2-naphthoate octaprenyltransferase (DHNAOT)
   1,4-Dihydroxy-2-naphthoate + All-trans-Octaprenyl diphosphate -> 2-Demethylmenaquinone 8 + CO2 + H+ + Diphosphate  (cytosol)

18. S-adenosylmethione:2-demethylmenaquinone methyltransferase (AMMQT8_2)
   2-Demethylmenaquinone 8 + S-Adenosyl-L-methionine -> S-Adenosyl-L-homocysteine + H+ + Menaquinone 8  (cytosol)
   Genes: WP_011329377.1 or WP_011329553.1

19. L-aspartate oxidase (ASPO4)
   L-Aspartate + Menaquinone 8 -> H+ + Iminoaspartate + Menaquinol 8  (cytosol)
   Genes: WP_058372735.1

20. Quinolinate synthase (QULNS), EC 2.5.1.72
   Dihydroxyacetone phosphate + Iminoaspartate -> 2 H2O + Phosphate + Quinolinate  (cytosol)
   Genes: WP_058373665.1

21. Nicotinate-nucleotide diphosphorylase (carboxylating) (NNDPR), EC 2.4.2.19
   2 H+ + 5-Phospho-alpha-D-ribose 1-diphosphate + Quinolinate -> CO2 + Nicotinate D-ribonucleotide + Diphosphate  (cytosol)
   Genes: WP_058372470.1

22. Hydroxybenzoate octaprenyltransferase (HBZOPT), EC 2.5.1.39
   4-Hydroxybenzoate + All-trans-Octaprenyl diphosphate -> 3-Octaprenyl-4-hydroxybenzoate + Diphosphate  (cytosol)
   Genes: WP_058373971.1

23. Octaprenyl-hydroxybenzoate decarboxylase (OPHBDC), EC 4.1.1.98
   3-Octaprenyl-4-hydroxybenzoate + H+ -> 2-Octaprenylphenol + CO2  (cytosol)
   Genes: WP_058372297.1

24. 2-Octaprenylphenol hydroxylase (OPHHX)
   2-Octaprenylphenol + 0.5 O2 -> 2-Octaprenyl-6-hydroxyphenol  (cytosol)
   Genes: WP_058374402.1

25. Undecaprenyl diphosphate synthase (UDCPDPS), EC 2.5.1, 2.5.1.31, 2.5.1.
   Farnesyl diphosphate + 8 Isopentenyl diphosphate -> 8 Diphosphate + Undecaprenyl diphosphate  (cytosol)
   Genes: WP_011328690.1

26. 1-hydroxy-2-methyl-2-(E)-butenyl 4-diphosphate reductase (ipdp) (IPDPS), EC 1.17.1.2
   H+ + 1-hydroxy-2-methyl-2-(E)-butenyl 4-diphosphate + Nicotinamide adenine dinucleotide - reduced -> H2O + Isopentenyl diphosphate + Nicotinamide adenine dinucleotide  (cytosol)
   Genes: WP_011328105.1 or WP_058372873.1

27. 2C-methyl-D-erythritol 2,4 cyclodiphosphate dehydratase (MECDPDH5)
   2-C-methyl-D-erythritol 2,4-cyclodiphosphate + 2 Flavodoxin reduced + H+ -> 2 Flavodoxin semi oxidized + 1-hydroxy-2-methyl-2-(E)-butenyl 4-diphosphate + H2O  (cytosol)
   Genes: (WP_058372589.1 and WP_058374725.1) or (WP_058373482.1 and WP_058374725.1)

28. Pyridoxine 5'-phosphate synthase (PDX5PS)
   1-deoxy-D-xylulose 5-phosphate + Nicotinamide adenine dinucleotide + O-Phospho-4-hydroxy-L-threonine -> CO2 + H+ + 2 H2O + Nicotinamide adenine dinucleotide - reduced + Pyridoxine 5'-phosphate + Phosphate  (cytosol)
   Genes: WP_011327431.1 and WP_058374208.1

29. Pyridoxine 5'-phosphate oxidase (PDX5POi), EC 1.4.3.5
   O2 + Pyridoxine 5'-phosphate -> Hydrogen peroxide + Pyridoxal 5'-phosphate  (cytosol)
   Genes: WP_058372683.1

30. D-alanine transaminase (ALATA_D2)
   D-Alanine + Pyridoxal 5'-phosphate -> Pyridoxamine 5'-phosphate + Pyruvate  (cytosol)
   Genes: WP_011329026.1 or WP_058374919.1 or (WP_011329026.1 and WP_058374919.1)

31. Pyridoxamine 5'-phosphate oxidase (PYAM5PO), EC 1.4.3.5
   H2O + O2 + Pyridoxamine 5'-phosphate -> Hydrogen peroxide + Ammonium + Pyridoxal 5'-phosphate  (cytosol)
   Genes: WP_058372683.1

32. Alanine transaminase (ALATA_L2)
   L-Alanine + Pyridoxal 5'-phosphate -> Pyridoxamine 5'-phosphate + Pyruvate  (cytosol)
   Genes: WP_011329026.1 or WP_058374919.1 or (WP_011329026.1 and WP_058374919.1)

33. Thiazole phosphate synthesis (THZPSN)
   ATP + L-Cysteine + 1-deoxy-D-xylulose 5-phosphate + L-Tyrosine -> 4-Methyl-5-(2-phosphoethyl)-thiazole + L-Alanine + AMP + CO2 + H+ + H2O + Diphosphate + 4-Hydroxy-benzyl alcohol  (cytosol)
   Genes: WP_058372574.1 or WP_058373998.1

34. Thiamine-phosphate diphosphorylase (TMPPP), EC 2.5.1.3
   2-Methyl-4-amino-5-hydroxymethylpyrimidine diphosphate + 4-Methyl-5-(2-phosphoethyl)-thiazole + H+ -> Diphosphate + Thiamin monophosphate  (cytosol)
   Genes: WP_058372575.1

35. Thiamine-phosphate kinase (TMPK), EC 2.7.4.16
   ATP + Thiamin monophosphate -> ADP + Thiamine diphosphate  (cytosol)
   Genes: WP_058373948.1 or WP_058373998.1

36. Gamma-glutamylcysteine synthetase (GLUCYS), EC 6.3.2.2
   ATP + L-Cysteine + L-Glutamate -> ADP + Gamma-L-Glutamyl-L-cysteine + H+ + Phosphate  (cytosol)
   Genes: WP_058374522.1 or WP_058374696.1

37. Glutathione synthetase (GTHS), EC 6.3.2.3
   ATP + Gamma-L-Glutamyl-L-cysteine + Glycine -> ADP + Reduced glutathione + H+ + Phosphate  (cytosol)
   Genes: WP_058374182.1

38. Formaldehyde glutathione ligase (spontaneous) (FALGTHLs), EC 4.4.1.22
   Formaldehyde + Reduced glutathione <-> Hydroxymethylglutathione  (cytosol)
   Genes: none (spontaneous)

39. Formaldehyde dehydrogenase (FALDH2), EC 1.1.1, 1.1.1.284
   Hydroxymethylglutathione + Nicotinamide adenine dinucleotide <-> S-Formylglutathione + H+ + Nicotinamide adenine dinucleotide - reduced  (cytosol)
   Genes: WP_058373902.1 or WP_058374941.1

40. S-Formylglutathione hydralase (SFGTHi), EC 3.1.2.12
   S-Formylglutathione + H2O -> Formate + Reduced glutathione + H+  (cytosol)
   Genes: WP_058373299.1 or WP_058374942.1

41. Glutathione oxidoreductase (GTHOr), EC 1.8.1.7
   Oxidized glutathione + H+ + Nicotinamide adenine dinucleotide phosphate - reduced <-> 2 Reduced glutathione + Nicotinamide adenine dinucleotide phosphate  (cytosol)
   Genes: WP_011327071.1

42. Glutamyl-tRNA synthetase (GLUTRS), EC 6.1.1.24
   ATP + L-Glutamate + TRNA (Glu) -> AMP + L-Glutamyl-tRNA(Glu) + Diphosphate  (cytosol)
   Genes: WP_058372645.1 or WP_058372666.1

43. Glutamyl-tRNA reductase (GLUTRR), EC 1.2.1.70
   L-Glutamyl-tRNA(Glu) + H+ + Nicotinamide adenine dinucleotide phosphate - reduced -> L-Glutamate 1-semialdehyde + Nicotinamide adenine dinucleotide phosphate + TRNA (Glu)  (cytosol)
   Genes: WP_083497498.1

44. Glutamate-1-semialdehyde aminotransferase (G1SAT), EC 5.4.3.8
   L-Glutamate 1-semialdehyde <-> 5-Amino-4-oxopentanoate  (cytosol)
   Genes: WP_058373928.1

45. Porphobilinogen synthase (PPBNGS), EC 4.2.1.24
   2 5-Amino-4-oxopentanoate -> H+ + 2 H2O + Porphobilinogen  (cytosol)
   Genes: WP_058374407.1

46. Hydroxymethylbilane synthase (HMBS), EC 4.3.1.8
   H2O + 4 Porphobilinogen -> Hydroxymethylbilane + 4 Ammonium  (cytosol)
   Genes: WP_058372291.1

47. Uroporphyrinogen-III synthase (UPP3S), EC 4.2.1.75
   Hydroxymethylbilane -> H2O + Uroporphyrinogen III  (cytosol)

48. Uroporphyrinogen methyltransferase (UPP3MT), EC 2.1.1.107
   2 S-Adenosyl-L-methionine + Uroporphyrinogen III -> 2 S-Adenosyl-L-homocysteine + Dihydrosirohydrochlorin + H+  (cytosol)
   Genes: WP_058372292.1 or WP_058374484.1

49. Sirohydrochlorin dehydrogenase (NAD) (SHCHD2), EC 1.3.1.76
   Dihydrosirohydrochlorin + Nicotinamide adenine dinucleotide -> H+ + Nicotinamide adenine dinucleotide - reduced + Sirohydrochlorin  (cytosol)
   Genes: WP_058374484.1

50. Sirohydrochlorin ferrochelatase (SHCHF), EC 4.99.1.4
   Fe2+ + Sirohydrochlorin -> 3 H+ + Siroheme  (cytosol)
   Genes: WP_058374484.1

51. Uroporphyrinogen decarboxylase (uroporphyrinogen III) (UPPDC1), EC 4.1.1.37
   4 H+ + Uroporphyrinogen III -> 4 CO2 + Coproporphyrinogen III  (cytosol)
   Genes: WP_058374381.1

52. Coproporphyrinogen oxidase (O2 required) (CPPPGO), EC 1.3.3.3
   Coproporphyrinogen III + 2 H+ + O2 -> 2 CO2 + 2 H2O + Protoporphyrinogen IX  (cytosol)
   Genes: WP_058374470.1

53. Protoporphyrinogen oxidase (aerobic) (PPPGO), EC 1.3.3.4
   1.5 O2 + Protoporphyrinogen IX -> 3 H2O + Protoporphyrin  (cytosol)
   Genes: WP_011328910.1 or WP_058372958.1

54. Ferrochelatase (FCLT), EC 4.99.1.1
   Fe2+ + Protoporphyrin -> 2 H+ + Protoheme  (cytosol)
   Genes: WP_058374701.1

55. Oxygen Independent coproporphyrinogen-III oxidase (CPPPGO2), EC 1.3.99.22
   2 S-Adenosyl-L-methionine + Coproporphyrinogen III -> 2 CO2 + 2 5'-Deoxyadenosine + 2 L-Methionine + Protoporphyrinogen IX  (cytosol)
   Genes: WP_058374189.1 or WP_058374287.1

56. 5'-deoxyadenosine nuclosidase (5DOAN)
   5'-Deoxyadenosine + H2O -> 5'-deoxyribose + Adenine  (cytosol)
   Genes: WP_011327248.1

57. O-Phospho-4-hydroxy-L-threonine:2-oxoglutarate aminotransferase (OHPBAT), EC 2.6.1.52
   L-Glutamate + 2-Oxo-3-hydroxy-4-phosphobutanoate <-> 2-Oxoglutarate + O-Phospho-4-hydroxy-L-threonine  (cytosol)
   Genes: WP_058373331.1

58. 4-Hydroxy-L-threonine synthase (4HTHRS), EC 4.2.3.1
   H2O + O-Phospho-4-hydroxy-L-threonine -> 4-Hydroxy-L-threonine + Phosphate  (cytosol)
   Genes: WP_058374003.1

59. 4-Hydroxy-L-threonine kinase (4HTHRK), EC 2.7.1
   4-Hydroxy-L-threonine + ATP -> ADP + H+ + O-Phospho-4-hydroxy-L-threonine  (cytosol)
   Genes: WP_058374004.1

60. S-adenosylmethione:2-demthylmenaquinole methyltransferase (menaquinone 8) (AMMQLT8), EC 2.1.1.163
   2-Demethylmenaquinol 8 + S-Adenosyl-L-methionine -> S-Adenosyl-L-homocysteine + H+ + Menaquinol 8  (cytosol)
   Genes: WP_011329553.1

61. 4-amino-2-methyl-5-phosphomethylpyrimidine synthetase (AMPMS)
   5-amino-1-(5-phospho-D-ribosyl)imidazole + H2O -> 4-Amino-2-methyl-5-phosphomethylpyrimidine + 2 Formate + 4 H+  (cytosol)
   Genes: WP_058372571.1

62. Phosphomethylpyrimidine kinase (PMPK), EC 2.7.4.7
   4-Amino-2-methyl-5-phosphomethylpyrimidine + ATP -> 2-Methyl-4-amino-5-hydroxymethylpyrimidine diphosphate + ADP  (cytosol)

63. 4-amino-2-methyl-5-phosphomethylpyrimidine synthetase (AMPMS2)
   5-amino-1-(5-phospho-D-ribosyl)imidazole + H2O + Nicotinamide adenine dinucleotide -> 4-Amino-2-methyl-5-phosphomethylpyrimidine + 2 Formate + 3 H+ + Nicotinamide adenine dinucleotide - reduced  (cytosol)
   Genes: WP_058372571.1

64. Aspartate 1-decarboxylase (ASP1DC), EC 4.1.1.15
   L-Aspartate + H+ -> Beta-Alanine + CO2  (cytosol)
   Genes: WP_058373958.1

65. Pantothenate synthase (PANTS), EC 6.3.2.1
   Beta-Alanine + ATP + (R)-Pantoate -> AMP + H+ + (R)-Pantothenate + Diphosphate  (cytosol)
   Genes: WP_058372642.1

66. Pantothenate kinase (PNTK), EC 2.7.1.33
   ATP + (R)-Pantothenate -> D-4'-Phosphopantothenate + ADP + H+  (cytosol)
   Genes: WP_058374389.1

67. Phosphopantothenate-cysteine ligase (PPNCL2), EC 6.3.2.5
   D-4'-Phosphopantothenate + CTP + L-Cysteine -> N-((R)-4-Phosphopantothenoyl)-L-cysteine + CMP + H+ + Diphosphate  (cytosol)
   Genes: WP_058374215.1

68. Phosphopantothenoylcysteine decarboxylase (PPCDC), EC 4.1.1.36
   N-((R)-4-Phosphopantothenoyl)-L-cysteine + H+ -> CO2 + Pantetheine 4'-phosphate  (cytosol)
   Genes: WP_058374215.1

69. Pantetheine-phosphate adenylyltransferase (PTPATi), EC 2.7.7.3
   ATP + H+ + Pantetheine 4'-phosphate -> Dephospho-CoA + Diphosphate  (cytosol)
   Genes: WP_058373950.1

70. Dephospho-CoA kinase (DPCOAK), EC 2.7.1.24
   ATP + Dephospho-CoA -> ADP + Coenzyme A + H+  (cytosol)
   Genes: WP_058372466.1

71. L-aspartate oxidase (ASPO3)
   L-Aspartate + Ubiquinone-8 -> H+ + Iminoaspartate + Ubiquinol-8  (cytosol)
   Genes: WP_058372735.1

72. L-aspartate oxidase (ASPO5), EC 1.5.99
   L-Aspartate + Fumarate -> H+ + Iminoaspartate + Succinate  (cytosol)
   Genes: WP_058372735.1

73. L-aspartate oxidase (ASPO6), EC 1.4.3.16
   L-Aspartate + O2 -> H+ + Hydrogen peroxide + Iminoaspartate  (cytosol)
   Genes: WP_058372735.1

74. Biotin synthase (ala-L producing) (BTS2)
   L-Cysteine + Dethiobiotin -> L-Alanine + Biotin + 2 H+  (cytosol)
   Genes: WP_058373457.1

75. Biotin synthase (BTS3r), EC 2.8.1.6
   Dethiobiotin + 2 Sulfur <-> Biotin + Hydrogen sulfide  (cytosol)

76. Biotin synthase (BTS4), EC 2.8.1.6
   S-Adenosyl-L-methionine + Dethiobiotin + Sulfur -> Biotin + 5'-Deoxyadenosine + H+ + L-Methionine  (cytosol)
   Genes: WP_058373457.1

77. Cobinamide adenyltransferase (CBIAT), EC 2.5.1.17
   ATP + Cobinamide + H+ <-> Adenosyl cobinamide + Inorganic triphosphate  (cytosol)
   Genes: WP_058374157.1

78. Cob(I)alamin adenosyltransferase (CBLAT), EC 2.5.1.17
   ATP + Cob(I)alamin + H+ <-> Adenosylcobalamin + Inorganic triphosphate  (cytosol)
   Genes: WP_058374157.1

79. Cobinamide adenyltransferase (CBIAT_DELETE)
   ATP + Cobinamide + H2O -> Adenosyl cobinamide + Phosphate + Diphosphate  (cytosol)
   Genes: WP_058374157.1

80. Cob(I)alamin adenosyltransferase (CBLAT_DELETE), EC 2.5.1.17
   ATP + Cob(I)alamin + H2O -> Adenosylcobalamin + Phosphate + Diphosphate  (cytosol)
   Genes: WP_058374157.1

81. Chorismate pyruvate lyase (CHRPL), EC 4.1.3.40
   Chorismate -> 4-Hydroxybenzoate + Pyruvate  (cytosol)
   Genes: WP_058373972.1

82. 3,4-Dihydroxy-2-butanone-4-phosphate synthase (DB4PS), EC 4.1.99.12
   D-Ribulose 5-phosphate -> 3,4-dihydroxy-2-butanone 4-phosphate + Formate + H+  (cytosol)
   Genes: WP_011327231.1 or WP_058373152.1 or WP_058373999.1

83. Riboflavin synthase (RBFSa), EC 2.5.1.78
   4-(1-D-Ribitylamino)-5-aminouracil + 3,4-dihydroxy-2-butanone 4-phosphate -> 6,7-Dimethyl-8-(1-D-ribityl)lumazine + 2 H2O + Phosphate  (cytosol)
   Genes: WP_011329021.1 or WP_058373552.1

84. Riboflavin synthase (RBFSb), EC 2.5.1.9
   2 6,7-Dimethyl-8-(1-D-ribityl)lumazine -> 4-(1-D-Ribitylamino)-5-aminouracil + Riboflavin  (cytosol)
   Genes: WP_011329021.1 or WP_058374000.1

85. Flavin reductase (FLVR), EC 1.5.1.41
   H+ + Nicotinamide adenine dinucleotide phosphate - reduced + Riboflavin -> Nicotinamide adenine dinucleotide phosphate + Reduced riboflavin  (cytosol)
   Genes: WP_058372296.1 or (WP_058372318.1 and WP_058372319.1)

86. Flavin reductase (NAD) (FLVRx), EC 1.5.1.41
   H+ + Nicotinamide adenine dinucleotide - reduced + Riboflavin -> Nicotinamide adenine dinucleotide + Reduced riboflavin  (cytosol)
   Genes: WP_058372296.1

87. Riboflavin kinase (RBFK), EC 2.7.1.26
   ATP + Riboflavin -> ADP + FMN + H+  (cytosol)
   Genes: WP_058372870.1

88. FMN adenylyltransferase (FMNAT), EC 2.7.7.2
   ATP + FMN + H+ -> Flavin adenine dinucleotide oxidized + Diphosphate  (cytosol)
   Genes: WP_058372870.1

89. FMN reductase (FMNRx), EC 1.5.1.42
   FMN + H+ + Nicotinamide adenine dinucleotide - reduced -> Reduced FMN + Nicotinamide adenine dinucleotide  (cytosol)
   Genes: WP_058372296.1 or WP_058373661.1

90. FMN reductase (FMNRx2), EC 1.5.1.39
   FMN + H+ + Nicotinamide adenine dinucleotide phosphate - reduced -> Reduced FMN + Nicotinamide adenine dinucleotide phosphate  (cytosol)
   Genes: WP_058372296.1 or (WP_058372318.1 and WP_058372319.1)

91. Erythrose 4-phosphate dehydrogenase (E4PD), EC 1.2.1.72
   D-Erythrose 4-phosphate + H2O + Nicotinamide adenine dinucleotide <-> 4-Phospho-D-erythronate + 2 H+ + Nicotinamide adenine dinucleotide - reduced  (cytosol)
   Genes: WP_058372638.1 or WP_058374796.1

92. Erythronate 4-phosphate (4per) dehydrogenase (PERD), EC 1.1.1.290
   4-Phospho-D-erythronate + Nicotinamide adenine dinucleotide <-> H+ + Nicotinamide adenine dinucleotide - reduced + 2-Oxo-3-hydroxy-4-phosphobutanoate  (cytosol)
   Genes: WP_058373816.1

93. FAD reductase (FADRx), EC 1.5.1.45
   Flavin adenine dinucleotide oxidized + H+ + Nicotinamide adenine dinucleotide - reduced -> Flavin adenine dinucleotide reduced + Nicotinamide adenine dinucleotide  (cytosol)
   Genes: WP_058372296.1

94. FAD reductase (FADRx2), EC 1.5.1.45
   Flavin adenine dinucleotide oxidized + H+ + Nicotinamide adenine dinucleotide phosphate - reduced -> Flavin adenine dinucleotide reduced + Nicotinamide adenine dinucleotide phosphate  (cytosol)
   Genes: WP_058372318.1 and WP_058372319.1

95. Fe(III) reduction (FE3Ri)
   Flavin adenine dinucleotide reduced + 2 Fe3+ -> Flavin adenine dinucleotide oxidized + 2 Fe2+ + 2 H+  (cytosol)
   Genes: WP_058372296.1

96. ISC [2Fe-2S] Synthesis II (I2FE2SS2)
   Flavin adenine dinucleotide reduced + 2 Fe2+ + 2 IscS with bound sulfur + IscU with bound [2Fe-2S] cluster -> Flavin adenine dinucleotide oxidized + 6 H+ + 2 IscS sulfur acceptor protein + IscU with two bound [2Fe-2S] clusters  (cytosol)
   Genes: WP_011326822.1 and WP_011329315.1 and WP_011329316.1

97. ISC Cysteine desulfuration (ICYSDS)
   L-Cysteine + IscS sulfur acceptor protein -> L-Alanine + IscS with bound sulfur  (cytosol)
   Genes: WP_011329316.1 or WP_058373023.1

98. ISC [2Fe-2S] regeneration (I2FE2SR)
   [2Fe-1S] desulfurated iron-sulfur cluster + IscS with bound sulfur + IscU scaffold protein -> 4 H+ + IscS sulfur acceptor protein + IscU with bound [2Fe-2S] cluster  (cytosol)
   Genes: WP_011329315.1 and WP_011329316.1

99. ISC [2Fe-2S] Transfer (I2FE2ST)
   4 H+ + IscU with bound [2Fe-2S] cluster -> [2Fe-2S] iron-sulfur cluster + IscU scaffold protein  (cytosol)
   Genes: WP_011329314.1 and WP_011329315.1

100. Biotin synthase (BTS5)
   [2Fe-2S] iron-sulfur cluster + S-Adenosyl-L-methionine + Dethiobiotin -> [2Fe-1S] desulfurated iron-sulfur cluster + Biotin + 5'-Deoxyadenosine + H+ + L-Methionine  (cytosol)
   Genes: WP_058373457.1

101. ISC [4Fe-4S] Reduction (I4FE4SR)
   Flavin adenine dinucleotide reduced + 2 H+ + IscU with two bound [2Fe-2S] clusters -> Flavin adenine dinucleotide oxidized + IscU with bound [4Fe-4S] cluster  (cytosol)
   Genes: WP_011329315.1

102. ISC [4Fe-4S] Transfer (I4FE4ST)
   4 H+ + IscU with bound [4Fe-4S] cluster -> [4Fe-4S] iron-sulfur cluster + IscU scaffold protein  (cytosol)
   Genes: WP_011329314.1 and WP_011329315.1

103. Lipoate synthase (LIPOS)
   [4Fe-4S] iron-sulfur cluster + 2 S-Adenosyl-L-methionine + H+ + Nicotinamide adenine dinucleotide + Octanoate (protein bound) -> [2Fe-2S] iron-sulfur cluster + 2 5'-Deoxyadenosine + 2 Fe2+ + Lipoate (protein bound) + 2 L-Methionine + Nicotinamide adenine dinucleotide - reduced  (cytosol)
   Genes: WP_011327708.1

104. GDP diphosphokinase (GDPDPK), EC 2.7.6.5
   ATP + GDP -> AMP + H+ + Guanosine 3',5'-bis(diphosphate)  (cytosol)
   Genes: WP_058372746.1 or WP_058374318.1

105. Guanosine-3',5'-bis(diphosphate) 3'-diphosphatase (PPGPPDP), EC 3.1.7.2
   H2O + Guanosine 3',5'-bis(diphosphate) -> GDP + Diphosphate  (cytosol)
   Genes: WP_058374318.1

106. Glutathione hydralase (periplasmic) (GTHRDHpp), EC 3.4.19, 3.4.19.13
   Reduced glutathione + H2O -> Cys-Gly + L-Glutamate  (periplasm)
   Genes: WP_058373826.1

107. GTP cyclohydrolase I (GTPCI), EC 3.5.4.16
   GTP + H2O -> 2-Amino-4-hydroxy-6-(erythro-1,2,3-trihydroxypropyl)dihydropteridine triphosphate + Formate + H+  (cytosol)
   Genes: WP_058372272.1

108. Dihydroneopterin triphosphate pyrophosphatase (DNTPPA), EC 3.6.1.67
   2-Amino-4-hydroxy-6-(erythro-1,2,3-trihydroxypropyl)dihydropteridine triphosphate + H2O -> Dihydroneopterin monophosphate + H+ + Diphosphate  (cytosol)
   Genes: WP_008111786.1 or WP_058373649.1 or WP_058374162.1 or WP_058374284.1

109. Dihydroneopterin monophosphate dephosphorylase (DNMPPA), EC 3.6.1.-
   Dihydroneopterin monophosphate + H2O -> Dihydroneopterin + Phosphate  (cytosol)
   Genes: WP_008111786.1 or WP_058373649.1 or WP_058374162.1

110. Dihydroneopterin aldolase reversible (DHNPA2r), EC 4.1.2.25
   Dihydroneopterin <-> 6-hydroxymethyl dihydropterin + Glycolaldehyde  (cytosol)
   Genes: WP_058373965.1

111. 6-hydroxymethyl-dihydropterin pyrophosphokinase (HPPK2), EC 2.7.6.3
   6-hydroxymethyl dihydropterin + ATP -> 6-hydroxymethyl-dihydropterin pyrophosphate + AMP + H+  (cytosol)
   Genes: WP_058372644.1

112. GTP cyclohydrolase II (25drapp) (GTPCII2), EC 3.5.4.25
   GTP + 3 H2O -> 2,5-Diamino-6-(ribosylamino)-4-(3H)-pyrimidinone 5'-phosphate + Formate + 2 H+ + Diphosphate  (cytosol)
   Genes: WP_011327231.1

113. Diaminohydroxyphosphoribosylaminopryrimidine deaminase (25drapp) (DHPPDA2), EC 3.5.4.26
   2,5-Diamino-6-(ribosylamino)-4-(3H)-pyrimidinone 5'-phosphate + H+ + H2O -> 5-Amino-6-(5'-phosphoribosylamino)uracil + Ammonium  (cytosol)
   Genes: WP_058374001.1

114. 5-amino-6-(5-phosphoribosylamino)uracil reductase (APRAUR), EC 1.1.1.193
   5-Amino-6-(5'-phosphoribosylamino)uracil + H+ + Nicotinamide adenine dinucleotide phosphate - reduced -> 5-Amino-6-(5'-phosphoribitylamino)uracil + Nicotinamide adenine dinucleotide phosphate  (cytosol)
   Genes: WP_058374001.1

115. Pyrimidine phosphatase (PMDPHT), EC 3.1.3.-
   5-Amino-6-(5'-phosphoribitylamino)uracil + H2O -> 4-(1-D-Ribitylamino)-5-aminouracil + Phosphate  (cytosol)
   Genes: WP_058373627.1

116. GTP diphosphokinase (GTPDPK), EC 2.7.6.5
   ATP + GTP -> AMP + Guanosine 3'-diphosphate 5'-triphosphate + H+  (cytosol)
   Genes: WP_058372746.1

117. Guanosine 3'-diphosphate 5'-triphosphate 3'-diphosphatase (GDPTPDP), EC 3.1.7.2
   Guanosine 3'-diphosphate 5'-triphosphate + H2O -> GTP + Diphosphate  (cytosol)
   Genes: WP_058374318.1

118. Guanosine-5'-triphosphate,3'-diphosphate diphosphatase (GTPDPDP), EC 3.6.1.40
   Guanosine 3'-diphosphate 5'-triphosphate + H2O -> H+ + Phosphate + Guanosine 3',5'-bis(diphosphate)  (cytosol)
   Genes: WP_058372301.1

119. Hydroxymethylpyrimidine kinase (ATP) (HMPK1), EC 2.7.1.49
   4-Amino-5-hydroxymethyl-2-methylpyrimidine + ATP -> 4-Amino-2-methyl-5-phosphomethylpyrimidine + ADP + H+  (cytosol)
   Genes: WP_058372962.1

120. Lipoyl(octanoyl) transferase (LIPOCT)
   H+ + Octanoyl-ACP (n-C8:0ACP) -> Acyl carrier protein + Octanoate (protein bound)  (cytosol)
   Genes: WP_058372934.1

121. 3-methyl-2-oxobutanoate hydroxymethyltransferase (MOHMT), EC 2.1.2.11
   3-Methyl-2-oxobutanoate + H2O + 5,10-Methylenetetrahydrofolate -> 2-Dehydropantoate + 5,6,7,8-Tetrahydrofolate  (cytosol)
   Genes: WP_058372643.1

122. 2-dehydropantoate 2-reductase (DPR), EC 1.1.1.169
   2-Dehydropantoate + H+ + Nicotinamide adenine dinucleotide phosphate - reduced -> Nicotinamide adenine dinucleotide phosphate + (R)-Pantoate  (cytosol)
   Genes: WP_011327542.1 or WP_058373947.1

123. NAD diphosphatase (NADDP), EC 3.6.1.9
   H2O + Nicotinamide adenine dinucleotide -> AMP + 2 H+ + NMN  (cytosol)
   Genes: WP_058372980.1 or WP_058373703.1

124. Nicotinamide-nucleotide adenylyltransferase (NMNAT), EC 2.7.7.18
   ATP + H+ + NMN -> Nicotinamide adenine dinucleotide + Diphosphate  (cytosol)
   Genes: WP_058372939.1

125. NAD kinase (NADK), EC 2.7.1.23
   ATP + Nicotinamide adenine dinucleotide -> ADP + H+ + Nicotinamide adenine dinucleotide phosphate  (cytosol)
   Genes: WP_058373139.1

126. NAD synthase (nh3) (NADS1), EC 6.3.1.5
   ATP + Deamino-NAD+ + Ammonium -> AMP + H+ + Nicotinamide adenine dinucleotide + Diphosphate  (cytosol)
   Genes: WP_058372274.1

127. Nmn hydrolysis (NMNR), EC 3.1.3.5
   H2O + NMN -> Phosphate + N Ribosylnicotinamide C11H15N2O5  (extracellular space)
   Genes: WP_058372319.1

128. Naphthoate synthase (NPHS), EC 4.1.3.36
   O-Succinylbenzoyl-CoA -> Coenzyme A + 1,4-Dihydroxy-2-naphthoate  (cytosol)
   Genes: WP_058372404.1

129. Octanoate non-lipoylated apo domain ligase (OCTNLL)
   ATP + H+ + Octanoate (n-C8:0) -> AMP + Octanoate (protein bound) + Diphosphate  (cytosol)
   Genes: WP_058372685.1

130. Ribosylnicotinamide kinase (RNMK), EC 2.7.1.22
   ATP + N Ribosylnicotinamide C11H15N2O5 -> ADP + H+ + NMN  (cytosol)